Organism: Zea mays
Source: MapMan bin assignment (MapMan store resource 537)

NAD-dependent succinic semialdehyde dehydrogenase (1):
- LOC100284047 (succinate semialdehyde dehydrogenase)

MapMan bin: Amino acid metabolism > amino acid degradation > gamma-aminobutyrate (GABA) > succinate formation
Identifier: 4.6.2.2
Parent bin: Amino acid metabolism > amino acid degradation > gamma-aminobutyrate (GABA)
Child terms with annotated genes: Amino acid metabolism > amino acid degradation > gamma-aminobutyrate (GABA) > succinate formation > NAD-dependent succinic semialdehyde dehydrogenase (1)
